Mismatch repair - Anopheles gambiae (malaria mosquito)
KEGG pathway aga03430
Organism: Anopheles gambiae (malaria mosquito) (Eukaryotes > Animals > Insects > Diptera)
Derived from the reference map by orthology, which does not show that the pathway is active here.
Class: Genetic Information Processing > Replication and repair

Genes
  mtSSB (1273482): single-stranded DNA-binding protein, mitochondrial [K03111]
  Pms2 (1269980): mismatch repair endonuclease PMS2 [K10858]
  Mlh1 (1280495): DNA mismatch repair protein Mlh1 [K08734]
  Msh6 (1273861): probable DNA mismatch repair protein Msh6 [K08737]
  spel1 (1279706): DNA mismatch repair protein spellchecker 1 [K08735]
  Gnf1 (1281887): replication factor C subunit 1 [K10754]
  1273769: replication factor C subunit 4 [K10755]
  RfC4 (1269746): replication factor C subunit 2 [K10755]
  RfC3 (1274822): replication factor C subunit 5 [K10756]
  RfC38 (1280005): replication factor C subunit 3 [K10756]
  PCNA (1279643): proliferating cell nuclear antigen [K04802]
  tos (1274638): exonuclease 1 [K10746; EC 3.1.-.-]
  RpA-70 (1281755): replication protein A 70 kDa DNA-binding subunit [K07466]
  RPA2 (1277651): replication protein A 32 kDa subunit [K10739]
  1279598: uncharacterized protein LOC1279598 [K10740]
  PolD2 (1279877): DNA polymerase delta subunit 2 isoform X1 [K02328]
  DNAlig1 (1280180): DNA ligase 1 isoform X1 [K10747; EC 6.5.1.1, 6.5.1.6, 6.5.1.7]
